# Taurine and hypotaurine metabolism - Companilactobacillus futsaii
KEGG pathway lft00430
Organism: Companilactobacillus futsaii (Prokaryotes > Bacteria > Bacilli > Companilactobacillus)
Genes are placed on KEGG's reference pathway by orthology. The organism may not use every step.
Class: Metabolism > Metabolism of other amino acids

Phosphate acetyltransferase-acetate kinase pathway, acetyl-CoA => acetate (module M00579, complete in this genome):
1) Acetyl-CoA <=> Acetyl phosphate. Acetyl-CoA + Orthophosphate <=> CoA + Acetyl phosphate (R00230, EC 2.3.1.8). Catalysed by phosphate acetyltransferase: pta (FG051_08910).
2) Acetyl phosphate <=> Acetate. ATP + Acetate <=> ADP + Acetyl phosphate (R00315, EC 2.7.2.1). Catalysed by acetate kinase: FG051_08790, FG051_12480, FG051_12550.

Further reactions:
- L-Alanine <=> Pyruvate. L-Alanine + NAD+ + H2O <=> Pyruvate + Ammonia + NADH + H+ (R00396, EC 1.4.1.1). Catalysed by alanine dehydrogenase: ald (FG051_01335), ald (FG051_10305).

Modules complete in this genome:
- Phosphate acetyltransferase-acetate kinase pathway, acetyl-CoA => acetate (M00579)
